A KEGG organism pathway
Organism: Candidatus Arsenophonus lipoptenae (Prokaryotes > Bacteria > Enterobacteria > Arsenophonus)
The steps and any description are KEGG's general ones. This genome's genes are matched to them by orthology.
Only part of this genome's gene assignments is listed here.

Reaction sequence 1
(1) Acetyl-CoA <=> Acetyl phosphate. Acetyl-CoA + Orthophosphate <=> CoA + Acetyl phosphate (R00230, EC 2.3.1.8). Catalysed by phosphate acetyltransferase: pta (AUT07_00108).
(2) Acetyl phosphate <=> Acetate. ATP + Acetate <=> ADP + Acetyl phosphate (R00315, EC 2.7.2.1). Catalysed by acetate kinase: ackA (AUT07_00109).

Name of this pathway: Taurine and hypotaurine metabolism - Candidatus Arsenophonus lipoptenae
KEGG pathway asy00430
Class: Metabolism > Metabolism of other amino acids

Modules complete in this genome
- Phosphate acetyltransferase-acetate kinase pathway, acetyl-CoA => acetate (M00579)
